MapMan bin: Solute transport > channels > VIC superfamily
Species: Ananas comosus
Database: MapMan bin assignment (PLAZA 5.0)
Identifier: 24.3.2
Parent bin: Solute transport > channels
Child terms with annotated genes: Solute transport > channels > VIC superfamily > voltage-gated potassium cation channel (AKT/SKOR/GORK) (7); Solute transport > channels > VIC superfamily > voltage-gated potassium cation channel (TPK/KCO) (4); Solute transport > channels > VIC superfamily > cyclic nucleotide-gated cation channel (CNGC) (11); Solute transport > channels > VIC superfamily > cation channel (DMI1) (3)

Solute transport > channels > VIC superfamily > voltage-gated potassium cation channel (AKT/SKOR/GORK) (7):
Aco008011, LOC109711708, LOC109713695, LOC109716480, LOC109717352, LOC109718062, LOC109721871

Solute transport > channels > VIC superfamily > voltage-gated potassium cation channel (TPK/KCO) (4):
Aco029463, Aco016486, Aco017183, Aco017556

Solute transport > channels > VIC superfamily > cyclic nucleotide-gated cation channel (CNGC) (11):
- Aco003856
- Aco007511
- Aco010700
- Aco013609
- Aco014410
- Aco014595
- Aco028175
- LOC109704063 (cyclic nucleotide-gated ion channel 17-like)
- LOC109707406 (protein CNGC15b)
- LOC109711319 (cyclic nucleotide-gated ion channel 17-like)
- LOC109725771 (probable cyclic nucleotide-gated ion channel 20, chloroplastic)

Solute transport > channels > VIC superfamily > cation channel (DMI1) (3):
Aco004217, Aco011208, Aco011381
